ABC transporters - Lachancea thermotolerans
KEGG pathway lth02010
Organism: Lachancea thermotolerans (Eukaryotes > Fungi > Ascomycetes > Saccharomycetes)
The steps and any description are KEGG's general ones. This genome's genes are matched to them by orthology.
Class: Environmental Information Processing > Membrane transport

The ATP-binding cassette (ABC) transporters form one of the largest known protein families, and are widespread in bacteria, archaea, and eukaryotes. They couple ATP hydrolysis to active transport of a wide variety of substrates such as ions, sugars, lipids, sterols, peptides, proteins, and drugs. The structure of a prokaryotic ABC transporter usually consists of three components; typically two integral membrane proteins each having six transmembrane segments, two peripheral proteins that bind and hydrolyze ATP, and a periplasmic (or lipoprotein) substrate-binding protein. Many of the genes for the three components form operons as in fact observed in many bacterial and archaeal genomes. On the other hand, in a typical eukaryotic ABC transporter, the membrane spanning protein and the ATP-binding protein are fused, forming a multi-domain protein with the membrane-spanning domain (MSD) and the nucleotide-binding domain (NBD).

## Genes
KLTH0C11616g: ATP-binding cassette permease MDL2 [K05657]
KLTH0F02024g: ATP-binding cassette permease MDL1 [K05657]
KLTH0B01100g: ATP-binding cassette A-factor transporter STE6 [K05658; EC 7.6.2.2]
KLTH0B09482g: ATP-binding cassette Fe/S cluster precursor transporter ATM1 [K05662]
KLTH0B09724g: ATP-binding cassette transporter YOR1 [K05665; EC 7.6.2.3]
KLTH0C09240g: ATP-binding cassette bilirubin transporter BPT1 [K05665; EC 7.6.2.3]
KLTH0G12716g: ATP-binding cassette glutathione S-conjugate transporter YCF1 [K05665; EC 7.6.2.3]
KLTH0D10890g: ATP-binding cassette long-chain fatty acid transporter PXA1 [K15628; EC 7.6.2.4]
KLTH0D15246g: ATP-binding cassette long-chain fatty acid transporter PXA2 [K15628; EC 7.6.2.4]
KLTH0H12760g: KLTH0H12760p [K05681]
KLTH0G19448g: KLTH0G19448p [K08711]
KLTH0A01914g: ATP-binding cassette transporter SNQ2 [K08712]
